5-phospho-alpha-D-ribose 1-diphosphate biosynthesis in Vibrio chagasii

Class: Metabolic intermediate biosynthesis. Proteins placed by automatic annotation (unreviewed entries).

Sub-pathway: 5-phospho-alpha-D-ribose 1-diphosphate from D-ribose 5-phosphate (route I)
Step 1 of 1: ribose-phosphate diphosphokinase (EC 2.7.6.1). Genes: prs (BTO10_10200, A0A2S7VC44)
  D-ribose 5-phosphate + ATP = 5-phospho-alpha-D-ribose 1-diphosphate + AMP + H(+) [RHEA:15609]

Not placed at a step:
Member: phosphopentomutase (EC 5.4.2.7). Genes: deoB (BTO10_18685, A0A2S7VHW4)
  2-deoxy-alpha-D-ribose 1-phosphate = 2-deoxy-D-ribose 5-phosphate [RHEA:27658]
  alpha-D-ribose 1-phosphate = D-ribose 5-phosphate [RHEA:18793]
